One subsystem of Gut microbiome atlas model msp_0997, a genome-scale metabolic model of unclassified Prevotella (metagenomic species pangenome msp_0997): 14 reactions.
The model file names no subsystems; reactions are grouped by the subsystem or pathway that their identifiers have in BiGG, VMH, KEGG or MetaCyc, so a group may be only a fragment of its pathway.

1. L-2-Aminoadipate:2-oxoglutarate aminotransferase, EC 2.6.1.39
   2-Oxoglutarate + L-2-Aminoadipate <-> L-Glutamate + 2-Oxoadipate  (cytosol)

2. Acetyl-L,L-diaminopimelate aminotransferase, EC 2.6.1.-
   2-Oxoglutarate + N-acetyl-LL-2,6-diaminopimelate <-> L-Glutamate + L-2-Acetamido-6-oxopimelate  (cytosol)

3. N-Succinyl-L-2,6-diaminoheptanedioate:2-ocoglytarate, EC 2.6.1.17
   2-Oxoglutarate + N-Succinyl-L-2,6-diaminopimelate <-> L-Glutamate + N-Succinyl-L-2-amino-6-oxopimelate  (cytosol)

4. Acetyl-CoA:L-2,3,4,5-tetrahydrodipicolinate N2-acetyltransferase, EC 2.3.1.89
   H2O + Acetyl-CoA + tetrahydrodipicolinate <-> CoA + L-2-Acetamido-6-oxopimelate  (cytosol)

5. N6-Acetyl-LL-2,6-diaminoheptanedioate amidohydrolase, EC 3.5.1.47
   H2O + N-acetyl-LL-2,6-diaminopimelate -> Acetate + LL-2,6-Diaminopimelate  (cytosol)

6. LL-2,6-Diaminoheptanedioate 2-epimerase, EC 5.1.1.7
   LL-2,6-Diaminopimelate <-> meso-2,6-Diaminopimelate  (cytosol)

7. meso-2,6-Diaminoheptanedioate carboxy-lyase, EC 4.1.1.20
   H+ + meso-2,6-Diaminopimelate -> CO2 + L-Lysine  (cytosol)

8. N6-(L-1,3-Dicarboxypropyl)-L-lysine:NAD+ oxidoreductase, EC 1.5.1.7
   NADH + 2-Oxoglutarate + L-Lysine + H+ -> H2O + NAD + Saccharopine  (cytosol)

9. meso-2,6-diaminoheptanedioate:NADP+ oxidoreductase (deaminating), EC 1.4.1.16
   H2O + NADP + meso-2,6-Diaminopimelate <-> NADPH + NH3 + H+ + L-2-Amino-6-oxopimelate  (cytosol)

10. UDP-N-acetylmuramoyl-L-alanyl-D-glutamate:meso-2,6-, EC 6.3.2.13
   ATP + meso-2,6-Diaminopimelate + UDP-N-acetylmuramoyl-L-alanyl-D-glutamate -> ADP + Phosphate + H+ + UDP-N-acetylmuramoyl-L-alanyl-D-gamma-glutamyl-meso-2-6-diaminopimelate  (cytosol)

11. UDP-N-acetylmuramoyl-L-alanyl-D-glutamyl-meso-2,6-, EC 6.3.2.10, 6.3.2.15
   ATP + Ala-Ala + UDP-N-acetylmuramoyl-L-alanyl-D-gamma-glutamyl-meso-2-6-diaminopimelate -> ADP + Phosphate + H+ + UDP-N-acetylmuramoyl-L-alanyl-D-glutamyl-6-carboxy-L-lysyl-D-alanyl- D-alanine  (cytosol)

12. LL-2,6-diaminoheptanedioate:2-oxoglutarate aminotransferase, EC 2.6.1.83
   2-Oxoglutarate + LL-2,6-Diaminopimelate -> H2O + L-Glutamate + H+ + tetrahydrodipicolinate  (cytosol)

13. 2,3,4,5-Tetrahydrodipicolinate:NAD+ oxidoreductase, EC 1.3.1.26
   NAD + tetrahydrodipicolinate <-> NADH + H+ + Dihydrodipicolinate  (cytosol)

14. 2,3,4,5-Tetrahydrodipicolinate:NADP+ oxidoreductase, EC 1.3.1.26
   NADP + tetrahydrodipicolinate <-> NADPH + H+ + Dihydrodipicolinate  (cytosol)

Subsystem: Lysine biosynthesis